Threonine and Lysine Metabolism in Coxiella burnetii RSA 493
Subsystem of EMBL GEMs Coxiella burnetii RSA 493, a genome-scale metabolic model of Coxiella burnetii RSA 493. It holds 9 reactions and 9 genes.
The model file names no subsystems; reactions are grouped by the subsystem or pathway that their identifiers have in BiGG, VMH, KEGG or MetaCyc, so a group may be only a fragment of its pathway.

- L-Aspartate 4-semialdehyde + NADP+ + Phosphate <=> 4-Phospho-L-aspartate + H+ + NADPH in the cytosol. Aspartate-semialdehyde dehydrogenase (EC 1.2.1.11), encoded by asd.
- L-Aspartate + ATP <=> 4-Phospho-L-aspartate + ADP in the cytosol. Aspartate kinase (EC 2.7.2.4), encoded by CBU_1051.
- L-Allo-threonine + NADP+ <=> L-2-Amino-3-oxobutanoate + H+ + NADPH in the cytosol. L-allo-threonine dehydrogenase (EC 1.1.1.381), encoded by CBU_1513.
- L-Aspartate 4-semialdehyde + Pyruvate => 2,3-Dihydrodipicolinate + H+ + 2 H2O in the cytosol. Dihydrodipicolinate synthase, encoded by dapA.
- 2,3-Dihydrodipicolinate + H+ + NADPH => NADP+ + 2,3,4,5-Tetrahydrodipicolinate in the cytosol. Dihydrodipicolinate reductase (NADPH) (EC 1.3.1.26), encoded by dapB.
- H2O + Succinyl-CoA + 2,3,4,5-Tetrahydrodipicolinate => CoA + N-Succinyl-2-L-amino-6-oxoheptanedioate in the cytosol. Tetrahydrodipicolinate succinylase (EC 2.3.1.117), encoded by dapD.
- 2-Oxoglutarate + N-Succinyl-LL-2,6-diaminoheptanedioate <=> L-Glutamate + N-Succinyl-2-L-amino-6-oxoheptanedioate in the cytosol. Succinyldiaminopimelate transaminase (EC 2.6.1.17), no gene assigned.
- H2O + N-Succinyl-LL-2,6-diaminoheptanedioate => LL-2,6-Diaminoheptanedioate + Succinate in the cytosol. Succinyl-diaminopimelate desuccinylase (EC 3.5.1.18), encoded by CBU_0103 or dapE.
- LL-2,6-Diaminoheptanedioate <=> Meso-2,6-Diaminoheptanedioate in the cytosol. Diaminopimelate epimerase (EC 5.1.1.7), encoded by dapF.

Genes: asd, CBU_1051, CBU_1513, dapF, dapB, dapA, CBU_0103, dapE, dapD